# Cell cycle organisation > DNA replication > initiation > MCM8-9 auxiliary complex

Organism: Petunia axillaris
Source: MapMan bin assignment (PLAZA 5.0)

Cell cycle organisation > DNA replication > initiation > MCM8-9 auxiliary complex > component MCM8 (1):
Peaxi162Scf00005g04713

Cell cycle organisation > DNA replication > initiation > MCM8-9 auxiliary complex > component MCM9 (1):
Peaxi162Scf01060g00132

Identifier: 13.2.2.2
Parent bin: Cell cycle organisation > DNA replication > initiation
Child terms with annotated genes: Cell cycle organisation > DNA replication > initiation > MCM8-9 auxiliary complex > component MCM8 (1); Cell cycle organisation > DNA replication > initiation > MCM8-9 auxiliary complex > component MCM9 (1)
